Virion - Herpesvirus - Armigeres subalbatus
KEGG pathway asua03266
Organism: Armigeres subalbatus (Eukaryotes > Animals > Insects > Diptera)
Derived from the reference map by orthology, which does not show that the pathway is active here.
Class: Genetic Information Processing > Information processing in viruses

## Genes
* Ide (134225049): insulin-degrading enzyme isoform X1 [K01408; EC 3.4.24.56]
* Lerp (134207634): cation-independent mannose-6-phosphate receptor [K06564]
